(aminomethyl)phosphonate degradation in Fistulifera solaris
Subsystem of phaeogem Fistulifera solaris, a genome-scale metabolic model of Fistulifera solaris. It holds 3 reactions and 17 genes.

- adenine + 5-phospho-α-D-ribose 1-diphosphate => AMP + diphosphate in the cytosol. adenine phosphoribosyltransferase, encoded by (FisN_19Hh184 and FisN_19Lh184) or (FisN_21Lh220 and FisN_21Hh220).
- H2O + diphosphate => H+ + 2 phosphate in the cytosol. inorganic pyrophosphatase, encoded by (FisN_17Hh083 and FisN_17Lh083) or (FisN_13Lu014 and FisN_13Hh121 and FisN_13Lh121) or (FisN_12Hh020 and FisN_12Lh020) or (FisN_5Lh192 and FisN_5Hh192) or (FisN_18Hh153) or (FisN_18Lh153).
- 5-phospho-α-D-ribose 1,2-cyclic phosphate + H2O => H+ + α-D-ribose 1,5-bisphosphate in the cytosol. phosphoribosyl 1,2-cyclic phosphodiesterase, encoded by FisN_4Lh073 and FisN_4Hh073.

Genes: FisN_19Hh184, FisN_19Lh184, FisN_21Lh220, FisN_21Hh220, FisN_17Hh083, FisN_17Lh083, FisN_13Lu014, FisN_13Hh121, FisN_13Lh121, FisN_12Hh020, FisN_12Lh020, FisN_5Lh192, FisN_5Hh192, FisN_18Hh153, FisN_18Lh153, FisN_4Lh073, FisN_4Hh073